Organism: Homo sapiens
Evidence: text mining, prediction, high-throughput screens or automatic expansion of pathway diagrams; not curated as such by hand

Text-mined or predicted regulation:
1. Transcription factors without a cited paper, each regulates transcription of [this gene product]: CEBPA, CTCF, EGR1, ESR1, GATA2, HNF4A, TFAP2C [PAZAR, DoRothEA confidence D]; ZNF274 [ReMap, DoRothEA confidence D]

Target: RLN3
Identifier: Q8WXF3
Protein name: Relaxin-3